Organism: Rhodopseudomonas pseudopalustris. Proteins placed by automatic annotation (unreviewed entries).

Sub-pathway: 1,4-dihydroxy-2-naphthoate from chorismate
Step 6 of 7: 1,4-dihydroxy-2-naphthoyl-CoA synthase (EC 4.1.3.36). Genes: menB (SAMN05444123_10792, A0A1H8UJC4)
  2-succinylbenzoyl-CoA + H(+) = 1,4-dihydroxy-2-naphthoyl-CoA + H2O [RHEA:26562]

Pathway: 1,4-dihydroxy-2-naphthoate biosynthesis (quinol/quinone metabolism) in Rhodopseudomonas pseudopalustris.
